Lelliottia_amnigena_S31_bc31_testmultiplegenomes (TheMEMOLab/SalmonMicrobialGenomeAtlas_SMGA): Folate metabolism
Organism: Lelliottia amnigena
22 reactions and 32 genes.

1. 4-amino-4-deoxychorismate synthase (ADCS), EC 2.6.1.85
   chorismate + L-glutamine → 4-amino-4-deoxychorismate + L-glutamate  (cytosol)
   Genes: (Lelliottia_amnigena_S31_bc31__testmultiplegenomes.RAST.CDS.2824 or Lelliottia_amnigena_S31_bc31__testmultiplegenomes.RAST.CDS.2822 or Lelliottia_amnigena_S31_bc31__testmultiplegenomes.RAST.CDS.2823) or (Lelliottia_amnigena_S31_bc31__testmultiplegenomes.RAST.CDS.7859 or Lelliottia_amnigena_S31_bc31__testmultiplegenomes.RAST.CDS.7858 or Lelliottia_amnigena_S31_bc31__testmultiplegenomes.RAST.CDS.7860)

2. dihydrofolate synthase (DHFS), EC 6.3.2.12, 6.3.2.17
   ATP + Dihydropteroate + L-glutamate → ADP + 7,8-Dihydrofolate + H+ + phosphate  (cytosol)
   Genes: (Lelliottia_amnigena_S31_bc31__testmultiplegenomes.RAST.CDS.6942 or Lelliottia_amnigena_S31_bc31__testmultiplegenomes.RAST.CDS.6943) and (Lelliottia_amnigena_S31_bc31__testmultiplegenomes.RAST.CDS.6942 or Lelliottia_amnigena_S31_bc31__testmultiplegenomes.RAST.CDS.6943)

3. dihydrofolate reductase (DHFOR2)
   7,8-Dihydrofolate + NADP+ ⇌ Folate + NADPH  (cytosol)
   Genes: Lelliottia_amnigena_S31_bc31__testmultiplegenomes.RAST.CDS.5410 or Lelliottia_amnigena_S31_bc31__testmultiplegenomes.RAST.CDS.1064

4. Dihydrofolate Reductase (DHFR), EC 1.5.1.3
   7,8-Dihydrofolate + H+ + NADPH ⇌ NADP+ + 5,6,7,8-Tetrahydrofolate  (cytosol)
   Genes: Lelliottia_amnigena_S31_bc31__testmultiplegenomes.RAST.CDS.5410 or Lelliottia_amnigena_S31_bc31__testmultiplegenomes.RAST.CDS.1064

5. rxn03005 (THFHL)
   N2-Formyl-N1-(5-phospho-D-ribosyl)glycinamide + 2 H+ + 5,6,7,8-Tetrahydrofolate ⇌ N1-(5-Phospho-D-ribosyl)glycinamide + H2O + 5,10-Methenyltetrahydrofolate  (cytosol)
   Genes: Lelliottia_amnigena_S31_bc31__testmultiplegenomes.RAST.CDS.6752

6. aminomethyltransferase (FOMETR)
   5-formyltetrahydrofolate(2-) + H+ ⇌ H2O + 5,10-Methenyltetrahydrofolate  (cytosol)
   Genes: Lelliottia_amnigena_S31_bc31__testmultiplegenomes.RAST.CDS.6685

7. Methenyltetrahydrofolate Cyclohydrolase (MTHFC), EC 1.5.1.15, 3.5.4.9
   H2O + 5,10-Methenyltetrahydrofolate ⇌ 10-Formyltetrahydrofolate + H+  (cytosol)
   Genes: Lelliottia_amnigena_S31_bc31__testmultiplegenomes.RAST.CDS.375 or Lelliottia_amnigena_S31_bc31__testmultiplegenomes.RAST.CDS.376 or Lelliottia_amnigena_S31_bc31__testmultiplegenomes.RAST.CDS.377

8. Folylpolyglutamate Synthetase (10Fthf) (FPGS7)
   10-Formyltetrahydrofolate + ATP + 4 L-glutamate → 10-formyltetrahydrofolate-[Glu](5) + ADP + 3 H2O + H+ + phosphate  (cytosol)
   Genes: (Lelliottia_amnigena_S31_bc31__testmultiplegenomes.RAST.CDS.6942 or Lelliottia_amnigena_S31_bc31__testmultiplegenomes.RAST.CDS.6943) and (Lelliottia_amnigena_S31_bc31__testmultiplegenomes.RAST.CDS.6942 or Lelliottia_amnigena_S31_bc31__testmultiplegenomes.RAST.CDS.6943)

9. formyltetrahydrofolate deformylase (FTHFD), EC 3.5.1.10
   10-Formyltetrahydrofolate + H2O → Formate + H+ + 5,6,7,8-Tetrahydrofolate  (cytosol)
   Genes: Lelliottia_amnigena_S31_bc31__testmultiplegenomes.RAST.CDS.7977 or Lelliottia_amnigena_S31_bc31__testmultiplegenomes.RAST.CDS.7976

10. Methylenetetrahydrofolate Dehydrogenase (NADP) (MTHFD), EC 1.5.1.5
   5,10-Methylenetetrahydrofolate + NADP+ ⇌ 5,10-Methenyltetrahydrofolate + NADPH  (cytosol)
   Genes: Lelliottia_amnigena_S31_bc31__testmultiplegenomes.RAST.CDS.375 or Lelliottia_amnigena_S31_bc31__testmultiplegenomes.RAST.CDS.376 or Lelliottia_amnigena_S31_bc31__testmultiplegenomes.RAST.CDS.377

11. alkaline phosphatase (Dihydroneopterin) (AKP1), EC 3.1.3.1
   7,8-dihydroneopterin 3-triphosphate(4-) + 3 H2O → Dihydroneopterin + 2 H+ + 3 phosphate  (cytosol)
   Genes: Lelliottia_amnigena_S31_bc31__testmultiplegenomes.RAST.CDS.671

12. dihydroneopterin aldolase (DHNPA)
   Dihydroneopterin → 2-Amino-4-hydroxy-6-hydroxymethyl-7,8-dihydropteridine + glycolaldehyde  (cytosol)
   Genes: Lelliottia_amnigena_S31_bc31__testmultiplegenomes.RAST.CDS.3274

13. dihydropteroate synthase (DHPS)
   2-Amino-4-hydroxy-6-hydroxymethyl-7,8-dihydropteridine + 4-Aminobenzoate → Dihydropteroate + H2O  (cytosol)
   Genes: (Lelliottia_amnigena_S31_bc31__testmultiplegenomes.RAST.CDS.3096 or Lelliottia_amnigena_S31_bc31__testmultiplegenomes.RAST.CDS.3095) or Lelliottia_amnigena_S31_bc31__testmultiplegenomes.RAST.CDS.899

14. 2-amino-4-hydroxy-6-hydroxymethyldihydropteridine diphosphokinase (HPPK)
   2-Amino-4-hydroxy-6-hydroxymethyl-7,8-dihydropteridine + ATP → 2-Amino-4-hydroxy-6-hydroxymethyl-7,8-dihydropteridine diphosphate + AMP + H+  (cytosol)
   Genes: Lelliottia_amnigena_S31_bc31__testmultiplegenomes.RAST.CDS.899

15. dihydropteroate synthase (FOLD3), EC 2.5.1.15
   2-Amino-4-hydroxy-6-hydroxymethyl-7,8-dihydropteridine diphosphate + 4-Aminobenzoate → Dihydropteroate + Diphosphate  (cytosol)
   Genes: (Lelliottia_amnigena_S31_bc31__testmultiplegenomes.RAST.CDS.3096 or Lelliottia_amnigena_S31_bc31__testmultiplegenomes.RAST.CDS.3095) or Lelliottia_amnigena_S31_bc31__testmultiplegenomes.RAST.CDS.899

16. Dihydroneopterin triphosphate pyrophosphatase (DNTPPA), EC 3.6.1.67
   7,8-dihydroneopterin 3-triphosphate(4-) + H2O → Dihydroneopterin monophosphate + H+ + Diphosphate  (cytosol)
   Genes: Lelliottia_amnigena_S31_bc31__testmultiplegenomes.RAST.CDS.7768

17. 5-Formethyltetrahydrofolate Cyclo-Ligase (FTHFCL), EC 6.3.3.2
   5-formyltetrahydrofolate(2-) + ATP → ADP + 5,10-Methenyltetrahydrofolate + phosphate  (cytosol)
   Genes: Lelliottia_amnigena_S31_bc31__testmultiplegenomes.RAST.CDS.3524

18. methylenetetrahydrofolate reductase NADPH2 (METFR)
   5-Methyltetrahydrofolate + NADP+ ⇌ 2 H+ + 5,10-Methylenetetrahydrofolate + NADPH  (cytosol)
   Genes: Lelliottia_amnigena_S31_bc31__testmultiplegenomes.RAST.CDS.2399

19. GTP 7, 8-8, 9-Dihydrolase (r0120), EC 3.5.4.16
   GTP + H2O → Formamidopyrimidine nucleoside triphosphate  (cytosol)
   Genes: (Lelliottia_amnigena_S31_bc31__testmultiplegenomes.RAST.CDS.5562 or Lelliottia_amnigena_S31_bc31__testmultiplegenomes.RAST.CDS.5561 or Lelliottia_amnigena_S31_bc31__testmultiplegenomes.RAST.CDS.5559 or Lelliottia_amnigena_S31_bc31__testmultiplegenomes.RAST.CDS.5560) or (Lelliottia_amnigena_S31_bc31__testmultiplegenomes.RAST.CDS.7157 or Lelliottia_amnigena_S31_bc31__testmultiplegenomes.RAST.CDS.7156)

20. Formamidopyrimidine Nucleoside Triphosphate 7, 8-8, 9-Dihydrolase (r0775), EC 3.5.4.16
   Formamidopyrimidine nucleoside triphosphate + H2O → 2,5-Diaminopyrimidine nucleoside triphosphate + Formate + H+  (cytosol)
   Genes: (Lelliottia_amnigena_S31_bc31__testmultiplegenomes.RAST.CDS.5561 or Lelliottia_amnigena_S31_bc31__testmultiplegenomes.RAST.CDS.5562 or Lelliottia_amnigena_S31_bc31__testmultiplegenomes.RAST.CDS.5560 or Lelliottia_amnigena_S31_bc31__testmultiplegenomes.RAST.CDS.5559) or (Lelliottia_amnigena_S31_bc31__testmultiplegenomes.RAST.CDS.7156 or Lelliottia_amnigena_S31_bc31__testmultiplegenomes.RAST.CDS.7157)

21. GTP 7, 8-8, 9-Dihydrolase (r0777), EC 3.5.4.16
   2,5-Diaminopyrimidine nucleoside triphosphate → 2,5-Diamino-6-(5-triphosphoryl-3,4-trihydroxy-2-oxopentyl)- amino-4-oxopyrimidine  (cytosol)
   Genes: (Lelliottia_amnigena_S31_bc31__testmultiplegenomes.RAST.CDS.5561 or Lelliottia_amnigena_S31_bc31__testmultiplegenomes.RAST.CDS.5562 or Lelliottia_amnigena_S31_bc31__testmultiplegenomes.RAST.CDS.5560 or Lelliottia_amnigena_S31_bc31__testmultiplegenomes.RAST.CDS.5559) or (Lelliottia_amnigena_S31_bc31__testmultiplegenomes.RAST.CDS.7157 or Lelliottia_amnigena_S31_bc31__testmultiplegenomes.RAST.CDS.7156)

22. 2-Amino-4-Hydroxy-6- (Erythro-1, 2, 3-Trihydroxypropyl) Dihydropteridine Triphosphate 7, 8-8, 9-Dihydrolase (r0708), EC 3.5.4.16
   7,8-dihydroneopterin 3-triphosphate(4-) + H2O → 2,5-Diamino-6-(5-triphosphoryl-3,4-trihydroxy-2-oxopentyl)- amino-4-oxopyrimidine  (cytosol)
   Genes: Lelliottia_amnigena_S31_bc31__testmultiplegenomes.RAST.CDS.54 or (Lelliottia_amnigena_S31_bc31__testmultiplegenomes.RAST.CDS.5560 or Lelliottia_amnigena_S31_bc31__testmultiplegenomes.RAST.CDS.5559 or Lelliottia_amnigena_S31_bc31__testmultiplegenomes.RAST.CDS.5561 or Lelliottia_amnigena_S31_bc31__testmultiplegenomes.RAST.CDS.5562) or (Lelliottia_amnigena_S31_bc31__testmultiplegenomes.RAST.CDS.7156 or Lelliottia_amnigena_S31_bc31__testmultiplegenomes.RAST.CDS.7157)